# Photosynthesis > photophosphorylation > chlororespiration > NADH dehydrogenase-like (NDH) complex > assembly and maintenance > assembly factor (PQL3)

Organism: Manihot esculenta
Source: MapMan bin assignment (MapMan store resource 540)

Genes assigned to this bin (1):
- LOC110599809 (psbQ-like protein 3, chloroplastic)

Identifier: 1.1.8.1.6.11
Parent bin: Photosynthesis > photophosphorylation > chlororespiration > NADH dehydrogenase-like (NDH) complex > assembly and maintenance
